16S rRNA modification in Thermocaproicibacter melissae MDTJ8

Genome GCF_024498295.1 (Clostridia); 9 of 16 orthologous groups present.

- RsmA, 16S rRNA A1518 and A1519 N6-dimethyltransferase RsmA/KsgA/DIM1 (COG0030; EC 2.1.1.182): NOG13_RS06210 (WP_283109711.1, 294 aa)
  adenosine(1518)/adenosine(1519) in 16S rRNA + 4 S-adenosyl-L-methionine = N(6)-dimethyladenosine(1518)/N(6)-dimethyladenosine(1519) in 16S rRNA + 4 S-adenosyl-L-homocysteine + 4 H(+)
- RsmB, 16S rRNA C967 or C1407 C5-methylase, RsmB/RsmF family (COG0144; EC 2.1.1.176): NOG13_RS04975 (WP_283109485.1, 445 aa)
  cytidine(967) in 16S rRNA + S-adenosyl-L-methionine = 5-methylcytidine(967) in 16S rRNA + S-adenosyl-L-homocysteine + H(+)
- RsmD, 16S rRNA G966 N2-methylase RsmD (COG0742; EC 2.1.1.171): NOG13_RS02350 (WP_283110700.1, 183 aa)
  guanosine(966) in 16S rRNA + S-adenosyl-L-methionine = N(2)-methylguanosine(966) in 16S rRNA + S-adenosyl-L-homocysteine + H(+)
- RsmG, 16S rRNA G527 N7-methylase RsmG (COG0357; EC 2.1.1.170): NOG13_RS01725 (WP_283110597.1, 237 aa)
  guanosine(527) in 16S rRNA + S-adenosyl-L-methionine = N(7)-methylguanosine(527) in 16S rRNA + S-adenosyl-L-homocysteine
- RmsH, 16S rRNA C1402 N4-methylase RsmH (COG0275; EC 2.1.1.199): NOG13_RS02370 (WP_283110704.1, 307 aa)
  cytidine(1402) in 16S rRNA + S-adenosyl-L-methionine = N(4)-methylcytidine(1402) in 16S rRNA + S-adenosyl-L-homocysteine + H(+)
- RsmI, 16S rRNA C1402 (ribose-2'-O) methylase RsmI (COG0313; EC 2.1.1.198): NOG13_RS06405 (WP_283109748.1, 276 aa)
  cytidine(1402) in 16S rRNA + S-adenosyl-L-methionine = 2'-O-methylcytidine(1402) in 16S rRNA + S-adenosyl-L-homocysteine + H(+)
- RimM, 16S rRNA maturation factor RimM (COG0806): NOG13_RS02330 (WP_283110697.1, 171 aa)
- RsuA, 16S rRNA U516 or 23S rRNA U2605 pseudouridylate synthase RsuA (COG1187; EC 5.4.99.19): NOG13_RS00195 (WP_283110313.1, 240 aa), NOG13_RS02785 (WP_283110772.1, 266 aa)
  uridine(516) in 16S rRNA = pseudouridine(516) in 16S rRNA
- YbeY, 16S rRNA maturation RNase YbeY (COG0319): NOG13_RS02270 (WP_283110685.1, 169 aa)
Not found in this genome: RsmC (COG2813), RsmE (COG1385), IMP4 (COG2136), Nop10 (COG2260), Tsr3 (COG2042), GAR1 (COG3277), RlmE (COG0293)
